Siroheme biosynthesis in Paenibacillus lutrae

Class: Porphyrin-containing compound metabolism. Proteins placed by automatic annotation (unreviewed entries).

Sub-pathway: sirohydrochlorin from precorrin-2
Step 1 of 1: precorrin-2 dehydrogenase (EC 1.3.1.76). Genes: EDM21_13385 (A0A7X3FIX0)
  precorrin-2 + NAD(+) = sirohydrochlorin + NADH + 2 H(+) [RHEA:15613]
